A KEGG organism pathway
Organism: Nitrosopumilus ureiphilus (Prokaryotes > Archaea > Nitrososphaerota > Nitrosopumilus)
The steps and any description are KEGG's general ones. This genome's genes are matched to them by orthology.

[Reaction sequence 1]
(1) D-Fructose 6-phosphate <=> D-Mannose 6-phosphate. D-Mannose 6-phosphate <=> D-Fructose 6-phosphate (R00772, EC 5.3.1.8). Catalysed by mannose-6-phosphate isomerase: C5F50_01080; glucose/mannose-6-phosphate isomerase: C5F50_00950.
(2) D-Mannose 6-phosphate <=> D-Mannose 1-phosphate (R01818, EC 5.4.2.8). Catalysed by phosphomannomutase / phosphoglucomutase: glmM (C5F50_01430).
(3) D-Mannose 1-phosphate <=> GDP-mannose. GTP + D-Mannose 1-phosphate <=> Diphosphate + GDP-mannose (R00885, EC 2.7.7.13). Catalysed by mannose-1-phosphate guanylyltransferase: C5F50_03090, C5F50_04150.

[Reaction sequence 2 (genes listed for only part of it)]
(1) D-Fructose 6-phosphate => D-Glucosamine 6-phosphate. L-Glutamine + D-Fructose 6-phosphate <=> L-Glutamate + D-Glucosamine 6-phosphate (R00768, EC 2.6.1.16). Catalysed by glutamine---fructose-6-phosphate transaminase (isomerizing): glmS (C5F50_02350).
(2) D-Glucosamine 6-phosphate => N-Acetyl-D-glucosamine 6-phosphate. Acetyl-CoA + D-Glucosamine 6-phosphate <=> CoA + N-Acetyl-D-glucosamine 6-phosphate (R02058, EC 2.3.1.4). Catalysed by glucosamine-phosphate N-acetyltransferase: C5F50_04145.
(3) N-Acetyl-D-glucosamine 6-phosphate <=> N-Acetyl-alpha-D-glucosamine 1-phosphate. Reaction R08193. No gene is listed for this step.
(4) N-Acetyl-alpha-D-glucosamine 1-phosphate => UDP-N-acetyl-alpha-D-glucosamine. Reaction R00416. No gene is listed for this step.

[Further reactions]
- alpha-D-Glucose 6-phosphate <=> D-Glucose 1-phosphate. D-Glucose 1-phosphate <=> alpha-D-Glucose 6-phosphate (R00959, EC 5.4.2.2). Catalysed by phosphomannomutase / phosphoglucomutase: glmM.
- alpha-D-Galactose 1-phosphate <=> UDP-alpha-D-galactose. UDP-glucose + alpha-D-Galactose 1-phosphate <=> D-Glucose 1-phosphate + UDP-alpha-D-galactose (R00955, EC 2.7.7.12). Catalysed by UDPglucose--hexose-1-phosphate uridylyltransferase: C5F50_04135.
- UDP-glucose <=> UDP-alpha-D-galactose (R00291, EC 5.1.3.2). Catalysed by UDP-glucose 4-epimerase: C5F50_00945.
- alpha-D-Glucose 6-phosphate <=> beta-D-Fructose 6-phosphate (R02740, EC 5.3.1.9). Catalysed by glucose/mannose-6-phosphate isomerase: C5F50_00950.
- alpha-D-Glucose 6-phosphate <=> D-Fructose 6-phosphate (R13199, EC 5.3.1.9). Catalysed by glucose/mannose-6-phosphate isomerase: C5F50_00950.
- D-Glucose 1-phosphate <=> CDP-glucose. CTP + D-Glucose 1-phosphate <=> Diphosphate + CDP-glucose (R00956, EC 2.7.7.33). Catalysed by glucose-1-phosphate cytidylyltransferase: C5F50_00885.
- D-Glucose 1-phosphate => dTDP-glucose. dTTP + D-Glucose 1-phosphate <=> Diphosphate + dTDP-glucose (R02328, EC 2.7.7.24). Catalysed by glucose-1-phosphate thymidylyltransferase: C5F50_00740.
- D-Fructose => D-Fructose 6-phosphate. ATP + D-Fructose <=> ADP + D-Fructose 6-phosphate (R00760, EC 2.7.1.4). Catalysed by fructokinase: C5F50_11510.

This pathway is Amino sugar and nucleotide sugar metabolism - Nitrosopumilus ureiphilus.
KEGG pathway nue00520
Class: Metabolism > Glycan biosynthesis and metabolism

[Modules complete in this genome]
- GDP-Man biosynthesis, Fru-6P => GDP-Man (M01000)
